Organism: Venturia inaequalis. Proteins placed by automatic annotation (unreviewed entries).

Sub-pathway: L-threonine from L-aspartate
Step 2 of 5: aspartate-semialdehyde dehydrogenase (EC 1.2.1.11). Genes: EG327_001904 (A0A8H3U3L9)
  L-aspartate 4-semialdehyde + phosphate + NADP(+) = 4-phospho-L-aspartate + NADPH + H(+) [RHEA:24284]
Step 3 of 5: homoserine dehydrogenase (EC 1.1.1.3). Genes: EG327_007628 (A0A8H3UV39)
  L-homoserine + NADP(+) = L-aspartate 4-semialdehyde + NADPH + H(+) [RHEA:15761]
Step 4 of 5: homoserine kinase (EC 2.7.1.39). Genes: EG327_004554 (A0A8H3UU45)
  L-homoserine + ATP = O-phospho-L-homoserine + ADP + H(+) [RHEA:13985]
Step 5 of 5: threonine synthase (EC 4.2.3.1). Genes: EG327_004675 (A0A8H3U8B6)
  O-phospho-L-homoserine + H2O = L-threonine + phosphate [RHEA:10840]

Pathway: L-threonine biosynthesis (amino-acid biosynthesis) in Venturia inaequalis.
